Organism: Spirodela polyrhiza
Source: MapMan bin assignment (PLAZA 5.0)

Genes assigned to this bin (1):
- Spipo1G0053500

MapMan bin: Solute transport > porins > outer membrane porin (OEP21)
Identifier: 24.4.2
Parent bin: Solute transport > porins
